Siroheme biosynthesis in Methylobacterium durans

Class: Porphyrin-containing compound metabolism. Proteins placed by automatic annotation (unreviewed entries).

Sub-pathway: sirohydrochlorin from precorrin-2
Step 1 of 1: precorrin-2 dehydrogenase (EC 1.3.1.76). Genes: cobA (DK389_29700, A0A2U8WCL3)
  precorrin-2 + NAD(+) = sirohydrochlorin + NADH + 2 H(+) [RHEA:15613]
